L-histidine biosynthesis in Glycomyces sambucus

Class: Amino-acid biosynthesis. Proteins placed by automatic annotation (unreviewed entries).

Sub-pathway: L-histidine from 5-phospho-alpha-D-ribose 1-diphosphate
Step 1 of 9: ATP phosphoribosyltransferase (EC 2.4.2.17). Genes: hisG (SAMN05216298_3201, A0A1G9IEF5)
  1-(5-phospho-beta-D-ribosyl)-ATP + diphosphate = 5-phospho-alpha-D-ribose 1-diphosphate + ATP [RHEA:18473]
Step 2 of 9: phosphoribosyl-ATP diphosphatase (EC 3.6.1.31). Genes: hisE (SAMN05216298_3202, A0A1G9IFI7)
  1-(5-phospho-beta-D-ribosyl)-ATP + H2O = 1-(5-phospho-beta-D-ribosyl)-5'-AMP + diphosphate + H(+) [RHEA:22828]
Step 3 of 9: phosphoribosyl-AMP cyclohydrolase (EC 3.5.4.19); phosphoribosyl-ATP diphosphatase (EC 3.6.1.31). Genes: hisI (SAMN05216298_0917, A0A1G9DIT4)
  1-(5-phospho-beta-D-ribosyl)-5'-AMP + H2O = 1-(5-phospho-beta-D-ribosyl)-5-[(5-phospho-beta-D-ribosylamino)methylideneamino]imidazole-4-carboxamide [RHEA:20049]
  1-(5-phospho-beta-D-ribosyl)-ATP + H2O = 1-(5-phospho-beta-D-ribosyl)-5'-AMP + diphosphate + H(+) [RHEA:22828]
Step 4 of 9: 1-(5-phosphoribosyl)-5-[(5-phosphoribosylamino)methylideneamino]imidazole-4-carboxamide isomerase (EC 5.3.1.16). Genes: hisA (SAMN05216298_0981, A0A1G9DM89)
  1-(5-phospho-beta-D-ribosyl)-5-[(5-phospho-beta-D-ribosylamino)methylideneamino]imidazole-4-carboxamide = 5-[(5-phospho-1-deoxy-D-ribulos-1-ylimino)methylamino]-1-(5-phospho-beta-D-ribosyl)imidazole-4-carboxamide [RHEA:15469]
Step 5 of 9: imidazole glycerol-phosphate synthase (EC 4.3.2.10). Genes: hisF (SAMN05216298_0925, A0A1G9DIV0)
  5-[(5-phospho-1-deoxy-D-ribulos-1-ylimino)methylamino]-1-(5-phospho-beta-D-ribosyl)imidazole-4-carboxamide + L-glutamine = D-erythro-1-(imidazol-4-yl)glycerol 3-phosphate + 5-amino-1-(5-phospho-beta-D-ribosyl)imidazole-4-carboxamide + L-glutamate + H(+) [RHEA:24793]
Step 5 of 9: imidazole glycerol-phosphate synthase (EC 4.3.2.10); glutaminase (EC 3.5.1.2). Genes: hisH (SAMN05216298_0982, A0A1G9DMD1)
  5-[(5-phospho-1-deoxy-D-ribulos-1-ylimino)methylamino]-1-(5-phospho-beta-D-ribosyl)imidazole-4-carboxamide + L-glutamine = D-erythro-1-(imidazol-4-yl)glycerol 3-phosphate + 5-amino-1-(5-phospho-beta-D-ribosyl)imidazole-4-carboxamide + L-glutamate + H(+) [RHEA:24793]
  L-glutamine + H2O = L-glutamate + NH4(+) [RHEA:15889]
Step 6 of 9: imidazoleglycerol-phosphate dehydratase (EC 4.2.1.19). Genes: hisB (SAMN05216298_0984, A0A1G9DMF8)
  D-erythro-1-(imidazol-4-yl)glycerol 3-phosphate = 3-(imidazol-4-yl)-2-oxopropyl phosphate + H2O [RHEA:11040]
Step 7 of 9: histidinol-phosphate transaminase (EC 2.6.1.9). Genes: hisC (SAMN05216298_0985, A0A1G9DMJ6)
  L-histidinol phosphate + 2-oxoglutarate = 3-(imidazol-4-yl)-2-oxopropyl phosphate + L-glutamate [RHEA:23744]
Step 9 of 9: histidinol dehydrogenase (EC 1.1.1.23). Genes: hisD (SAMN05216298_0986, A0A1G9DMK3)
  L-histidinol + 2 NAD(+) + H2O = L-histidine + 2 NADH + 3 H(+) [RHEA:20641]
